One subsystem of EMBL GEMs Janibacter terrae NBRC 107853, a genome-scale metabolic model of Janibacter terrae NBRC 107853: 20 reactions and 27 genes.
The model file names no subsystems; reactions are grouped by the subsystem or pathway that their identifiers have in BiGG, VMH, KEGG or MetaCyc, so a group may be only a fragment of its pathway.

1. Adenylosuccinate synthase, EC 6.3.4.4
   L-Aspartate + GTP + IMP -> N6-(1,2-Dicarboxyethyl)-AMP + GDP + 2 H+ + Phosphate  (cytosol)
   Genes: WP_068327099.1

2. Adenylsuccinate lyase, EC 4.3.2.2
   N6-(1,2-Dicarboxyethyl)-AMP <-> AMP + Fumarate  (cytosol)
   Genes: WP_068328836.1

3. Adenylosuccinate lyase, EC 4.3.2.2
   (S)-2-[5-Amino-1-(5-phospho-D-ribosyl)imidazole-4-carboxamido]succinate <-> 5-Amino-1-(5-Phospho-D-ribosyl)imidazole-4-carboxamide + Fumarate  (cytosol)
   Genes: WP_068328836.1

4. Phosphoribosylaminoimidazolecarboxamide formyltransferase, EC 2.1.2.3
   10-Formyltetrahydrofolate + 5-Amino-1-(5-Phospho-D-ribosyl)imidazole-4-carboxamide <-> 5-Formamido-1-(5-phospho-D-ribosyl)imidazole-4-carboxamide + 5,6,7,8-Tetrahydrofolate  (cytosol)
   Genes: WP_068321838.1

5. IMP cyclohydrolase, EC 3.5.4.10
   H2O + IMP <-> 5-Formamido-1-(5-phospho-D-ribosyl)imidazole-4-carboxamide  (cytosol)
   Genes: WP_068321838.1

6. Phosphoribosylglycinamide formyltransferase, EC 2.1.2.2
   10-Formyltetrahydrofolate + N1-(5-Phospho-D-ribosyl)glycinamide <-> N2-Formyl-N1-(5-phospho-D-ribosyl)glycinamide + H+ + 5,6,7,8-Tetrahydrofolate  (cytosol)
   Genes: WP_068321835.1

7. Phosphoribosylformylglycinamidine synthase, EC 6.3.5.3
   ATP + N2-Formyl-N1-(5-phospho-D-ribosyl)glycinamide + L-Glutamine + H2O -> ADP + 2-(Formamido)-N1-(5-phospho-D-ribosyl)acetamidine + L-Glutamate + H+ + Phosphate  (cytosol)
   Genes: WP_068327059.1 and WP_082807660.1

8. Phosphoribosylaminoimidazole synthase, EC 6.3.3.1
   ATP + 2-(Formamido)-N1-(5-phospho-D-ribosyl)acetamidine -> ADP + 5-amino-1-(5-phospho-D-ribosyl)imidazole + 2 H+ + Phosphate  (cytosol)
   Genes: WP_068327040.1

9. Aspartate carbamoyltransferase, EC 2.1.3.2
   L-Aspartate + Carbamoyl phosphate -> N-Carbamoyl-L-aspartate + H+ + Phosphate  (cytosol)
   Genes: WP_068323591.1

10. Dihydroorotase, EC 3.5.2.3
   (S)-Dihydroorotate + H2O <-> N-Carbamoyl-L-aspartate + H+  (cytosol)
   Genes: WP_019481141.1 or WP_068323593.1

11. CTP synthase (glutamine), EC 6.3.4.2
   ATP + L-Glutamine + H2O + UTP -> ADP + CTP + L-Glutamate + 2 H+ + Phosphate  (cytosol)
   Genes: WP_082807477.1

12. Dihydroorotic acid (menaquinone-8)
   (S)-Dihydroorotate + Menaquinone 8 -> Menaquinol 8 + Orotate  (cytosol)
   Genes: WP_068323905.1 and WP_068323907.1

13. Orotate phosphoribosyltransferase, EC 2.4.2.10
   Orotidine 5'-phosphate + Diphosphate <-> Orotate + 5-Phospho-alpha-D-ribose 1-diphosphate  (cytosol)
   Genes: WP_068328686.1

14. Glutamine phosphoribosyldiphosphate amidotransferase, EC 2.4.2.14
   L-Glutamine + H2O + 5-Phospho-alpha-D-ribose 1-diphosphate -> L-Glutamate + Diphosphate + 5-Phospho-beta-D-ribosylamine  (cytosol)
   Genes: WP_068323284.1 or WP_068327043.1

15. Phosphoribosylglycinamide synthase, EC 6.3.4.13
   ATP + Glycine + 5-Phospho-beta-D-ribosylamine <-> ADP + N1-(5-Phospho-D-ribosyl)glycinamide + H+ + Phosphate  (cytosol)
   Genes: WP_068327086.1

16. IMP dehydrogenase, EC 1.1.1.205
   H2O + IMP + Nicotinamide adenine dinucleotide -> H+ + Nicotinamide adenine dinucleotide - reduced + Xanthosine 5'-phosphate  (cytosol)
   Genes: WP_068321749.1 or WP_068325310.1 or WP_068326853.1 or (WP_068321731.1 and WP_068321749.1 and WP_082807656.1)

17. GMP synthase, EC 6.3.5.2
   ATP + Ammonium + Xanthosine 5'-phosphate -> AMP + GMP + 2 H+ + Diphosphate  (cytosol)
   Genes: WP_068326884.1 or WP_068328265.1

18. GMP synthase, EC 6.3.5.2
   ATP + L-Glutamine + H2O + Xanthosine 5'-phosphate -> AMP + L-Glutamate + GMP + 2 H+ + Diphosphate  (cytosol)
   Genes: WP_068322481.1 or WP_068326884.1 or WP_068328265.1

19. Orotidine-5'-phosphate decarboxylase, EC 4.1.1.23
   H+ + Orotidine 5'-phosphate -> CO2 + UMP  (cytosol)
   Genes: WP_068323600.1

20. Phosphoribosylaminoimidazolesuccinocarboxamide synthase, EC 6.3.2.6
   5-amino-1-(5-phospho-D-ribosyl)imidazole-4-carboxylate + L-Aspartate + ATP -> (S)-2-[5-Amino-1-(5-phospho-D-ribosyl)imidazole-4-carboxamido]succinate + ADP + H+ + Phosphate  (cytosol)
   Genes: WP_068327080.1

Genes: WP_068328836.1, WP_068327099.1, WP_068321838.1, WP_068323591.1, WP_082807477.1, WP_068323905.1, WP_068323907.1, WP_019481141.1, WP_068323593.1, WP_068321835.1, WP_068323284.1, WP_068327043.1, WP_068326884.1, WP_068328265.1, WP_068322481.1, WP_068321749.1, WP_068325310.1, WP_068326853.1, WP_068321731.1, WP_082807656.1, WP_068323600.1, WP_068328686.1, WP_068327086.1, WP_068327040.1, WP_068327080.1, WP_068327059.1, WP_082807660.1

Subsystem: Purine and Pyrimidine Biosynthesis